Aminobenzoate degradation - Peredibacter starrii
KEGG pathway psti00627
Organism: Peredibacter starrii (Prokaryotes > Bacteria > Bdellovibrionota > Peredibacter)
Genes are placed on KEGG's reference pathway by orthology. The organism may not use every step.
Class: Metabolism > Xenobiotics biodegradation and metabolism

Reactions:
* Benzoyl phosphate => Benzoate. Benzoyl phosphate + H2O <=> Benzoate + Orthophosphate (R01421, EC 3.6.1.7). Catalysed by acylphosphatase: SOO65_10830.
* Crotonoyl-CoA => (S)-3-Hydroxybutanoyl-CoA. (S)-3-Hydroxybutanoyl-CoA <=> Crotonoyl-CoA + H2O (R03026, EC 4.2.1.17). Catalysed by enoyl-CoA hydratase: SOO65_06020.
